Organism: Clostridium pasteurianum BC1. Proteins placed by automatic annotation (unreviewed entries).

Member: glucuronate isomerase (EC 5.3.1.12). Genes: uxaC (Clopa_4711, R4KFR5)
  D-glucuronate = D-fructuronate [RHEA:13049]
  aldehydo-D-galacturonate = keto-D-tagaturonate [RHEA:27702]
Member: mannonate dehydratase (EC 4.2.1.8). Genes: uxuA (Clopa_1610, R4K4C1), uxuA (Clopa_4710, R4K9Z6)
  D-mannonate = 2-dehydro-3-deoxy-D-gluconate + H2O [RHEA:20097]

Pathway: pentose and glucuronate interconversion (carbohydrate metabolism) in Clostridium pasteurianum BC1.
